Amino sugar and nucleotide sugar metabolism - Cognaticolwellia beringensis
KEGG pathway cber00520
Organism: Cognaticolwellia beringensis (Prokaryotes > Bacteria > other Gammaproteobacteria > Cognaticolwellia)
Projected from a reference pathway through KEGG orthologs, so not all of it need apply to this organism.
Class: Metabolism > Carbohydrate metabolism

UDP-MurNAc biosynthesis, Fru-6P => UDP-MurNAc (module M00995, complete in this genome):
(1) D-Fructose 6-phosphate => D-Glucosamine 6-phosphate. L-Glutamine + D-Fructose 6-phosphate <=> L-Glutamate + D-Glucosamine 6-phosphate (R00768, EC 2.6.1.16). Catalysed by glutamine---fructose-6-phosphate transaminase (isomerizing): glmS (B5D82_08285).
(2) D-Glucosamine 6-phosphate <=> alpha-D-Glucosamine 1-phosphate. alpha-D-Glucosamine 1-phosphate <=> D-Glucosamine 6-phosphate (R02060, EC 5.4.2.10). Catalysed by phosphoglucosamine mutase: B5D82_05675.
(3) alpha-D-Glucosamine 1-phosphate => N-Acetyl-alpha-D-glucosamine 1-phosphate. Acetyl-CoA + alpha-D-Glucosamine 1-phosphate <=> CoA + N-Acetyl-alpha-D-glucosamine 1-phosphate (R05332, EC 2.3.1.157). Catalysed by bifunctional UDP-N-acetylglucosamine pyrophosphorylase / glucosamine-1-phosphate N-acetyltransferase: glmU (B5D82_08270).
(4) N-Acetyl-alpha-D-glucosamine 1-phosphate => UDP-N-acetyl-alpha-D-glucosamine. UTP + N-Acetyl-alpha-D-glucosamine 1-phosphate <=> Diphosphate + UDP-N-acetyl-alpha-D-glucosamine (R00416, EC 2.7.7.23). Catalysed by bifunctional UDP-N-acetylglucosamine pyrophosphorylase / glucosamine-1-phosphate N-acetyltransferase: glmU.
(5) UDP-N-acetyl-alpha-D-glucosamine => UDP-N-acetyl-3-(1-carboxyvinyl)-D-glucosamine. Phosphoenolpyruvate + UDP-N-acetyl-alpha-D-glucosamine <=> UDP-N-acetyl-3-(1-carboxyvinyl)-D-glucosamine + Orthophosphate (R00660, EC 2.5.1.7). Catalysed by UDP-N-acetylglucosamine 1-carboxyvinyltransferase: murA (B5D82_06540).
(6) UDP-N-acetyl-3-(1-carboxyvinyl)-D-glucosamine => UDP-N-acetylmuramate. UDP-N-acetylmuramate + NAD+ <=> UDP-N-acetyl-3-(1-carboxyvinyl)-D-glucosamine + NADH + H+ (R03191, EC 1.3.1.98). Catalysed by UDP-N-acetylmuramate dehydrogenase: B5D82_09165. Alternatively: UDP-N-acetylmuramate + NADP+ <=> UDP-N-acetyl-3-(1-carboxyvinyl)-D-glucosamine + NADPH + H+ (R03192, EC 1.3.1.98). Catalysed by UDP-N-acetylmuramate dehydrogenase: B5D82_09165.

UDP-MurNAc biosynthesis, anhMurNAc => UDP-MurNAc (module M00996, complete in this genome):
(1) 1,6-Anhydro-N-acetyl-beta-muramate => N-Acetylmuramic acid 6-phosphate. ATP + 1,6-Anhydro-N-acetyl-beta-muramate + H2O <=> ADP + N-Acetylmuramic acid 6-phosphate (R12755, EC 2.7.1.170). Catalysed by anhydro-N-acetylmuramic acid kinase: B5D82_06885.
(2) N-Acetylmuramic acid 6-phosphate => N-Acetylmuramate. N-Acetylmuramic acid 6-phosphate + H2O <=> N-Acetylmuramate + Orthophosphate (R11785, EC 3.1.3.105). Catalysed by N-acetyl-D-muramate 6-phosphate phosphatase: gph (B5D82_16835).
(3) N-Acetylmuramate => N-Acetylmuramic acid alpha-1-phosphate. N-Acetylmuramate + ATP <=> N-Acetylmuramic acid alpha-1-phosphate + ADP (R11024, EC 2.7.1.221). Catalysed by N-acetylmuramate 1-kinase: B5D82_01380.
(4) N-Acetylmuramic acid alpha-1-phosphate => UDP-N-acetylmuramate. N-Acetylmuramic acid alpha-1-phosphate + UTP <=> UDP-N-acetylmuramate + Diphosphate (R11025, EC 2.7.7.99). Catalysed by N-acetyl-alpha-D-muramate 1-phosphate uridylyltransferase: B5D82_01385.

UDP-Glc biosynthesis, Glc => UDP-Glc (module M00549, complete in this genome):
(1) alpha-D-Glucose => alpha-D-Glucose 6-phosphate. ATP + alpha-D-Glucose <=> ADP + alpha-D-Glucose 6-phosphate (R01786, EC 2.7.1.2). Catalysed by glucokinase: B5D82_17030.
(2) alpha-D-Glucose 6-phosphate <=> D-Glucose 1-phosphate. D-Glucose 1-phosphate <=> alpha-D-Glucose 6-phosphate (R00959, EC 5.4.2.2). Catalysed by phosphoglucomutase: B5D82_13595, B5D82_05530.
(3) D-Glucose 1-phosphate <=> UDP-glucose. UTP + D-Glucose 1-phosphate <=> Diphosphate + UDP-glucose (R00289, EC 2.7.7.9). Catalysed by UTP--glucose-1-phosphate uridylyltransferase: galU (B5D82_01950).

GDP-Man biosynthesis, Fru-6P => GDP-Man (module M01000, complete in this genome):
(1) D-Fructose 6-phosphate <=> D-Mannose 6-phosphate. D-Mannose 6-phosphate <=> D-Fructose 6-phosphate (R00772, EC 5.3.1.8). Catalysed by mannose-6-phosphate isomerase: B5D82_13265.
(2) D-Mannose 6-phosphate <=> D-Mannose 1-phosphate (R01818, EC 5.4.2.8). Catalysed by phosphomannomutase: B5D82_01850.
(3) D-Mannose 1-phosphate <=> GDP-mannose. GTP + D-Mannose 1-phosphate <=> Diphosphate + GDP-mannose (R00885, EC 2.7.7.13). Catalysed by mannose-1-phosphate guanylyltransferase: B5D82_01845.

UDP-Gal biosynthesis, Gal => UDP-Gal (module M00554, complete in this genome):
(1) alpha-D-Galactose => alpha-D-Galactose 1-phosphate. ATP + alpha-D-Galactose <=> ADP + alpha-D-Galactose 1-phosphate (R01092, EC 2.7.1.6). Catalysed by galactokinase: B5D82_14415.
(2) alpha-D-Galactose 1-phosphate <=> UDP-alpha-D-galactose. UDP-glucose + alpha-D-Galactose 1-phosphate <=> D-Glucose 1-phosphate + UDP-alpha-D-galactose (R00955, EC 2.7.7.12). Catalysed by UDPglucose--hexose-1-phosphate uridylyltransferase: B5D82_14420.

Further reactions:
  UDP-glucose => UDP-glucuronate. UDP-glucose + H2O + 2 NAD+ <=> UDP-glucuronate + 2 NADH + 2 H+ (R00286, EC 1.1.1.22). Catalysed by UDPglucose 6-dehydrogenase: B5D82_01925.
  UDP-glucose <=> UDP-alpha-D-galactose (R00291, EC 5.1.3.2). Catalysed by UDP-glucose 4-epimerase: galE (B5D82_14405), galE (B5D82_01990).
  UDP-N-acetyl-alpha-D-glucosamine <=> UDP-N-acetyl-D-galactosamine (R00418, EC 5.1.3.7). Catalysed by UDP-N-acetylglucosamine/UDP-N-acetyl-alpha-D-glucosaminouronate 4-epimerase: B5D82_01820.
  Chitin => N-Acetyl-D-glucosamine. Chitin + H2O <=> N-Acetyl-D-glucosamine + Chitin (R01206, EC 3.2.1.14). Catalysed by chitinase: B5D82_08095.
  N-Acetyl-D-glucosamine => N-Acetyl-alpha-D-glucosamine 1-phosphate. N-Acetyl-D-glucosamine + ATP <=> N-Acetyl-alpha-D-glucosamine 1-phosphate + ADP (R08968, EC 2.7.1.162, 2.7.1.-). Catalysed by N-acetylmuramate 1-kinase: B5D82_01380.
  Chitin => Chitobiose. Chitin + H2O <=> Chitobiose + Chitin (R02334, EC 3.2.1.14). Catalysed by chitinase: B5D82_08095.
  Chitobiose => N-Acetyl-D-glucosamine. Chitobiose + H2O <=> 2 N-Acetyl-D-glucosamine (R00022, EC 3.2.1.52). Catalysed by beta-N-acetylhexosaminidase: B5D82_14960.
  alpha-D-Glucose 6-phosphate <=> beta-D-Fructose 6-phosphate (R02740, EC 5.3.1.9). Catalysed by glucose-6-phosphate isomerase: B5D82_14875, B5D82_01955, B5D82_05550.
  alpha-D-Glucose 6-phosphate <=> D-Fructose 6-phosphate (R13199, EC 5.3.1.9). Catalysed by glucose-6-phosphate isomerase: B5D82_14875, B5D82_01955, B5D82_05550.
  D-Glucose 1-phosphate <=> ADP-glucose. ATP + D-Glucose 1-phosphate <=> Diphosphate + ADP-glucose (R00948, EC 2.7.7.27). Catalysed by glucose-1-phosphate adenylyltransferase: glgC (B5D82_05520).
  GDP-L-fucose <=> GDP-4-dehydro-6-deoxy-D-mannose. GDP-L-fucose + NADP+ <=> GDP-4-dehydro-6-deoxy-D-mannose + NADPH + H+ (R05692, EC 1.1.1.271). Catalysed by GDP-L-fucose synthase: B5D82_01860.
  D-Fructose => D-Fructose 6-phosphate. ATP + D-Fructose <=> ADP + D-Fructose 6-phosphate (R00760, EC 2.7.1.4). Catalysed by fructokinase: B5D82_05555.

Other genes on the map:
  B5D82_01815: Vi polysaccharide biosynthesis protein VipA/TviB [K02474; EC 1.1.1.136, 1.1.1.-]
  pseB (B5D82_01865): UDP-N-acetylglucosamine 4,6-dehydratase (inverting) [K15894; EC 4.2.1.115]
  pseF (B5D82_01870): pseudaminic acid cytidylyltransferase [K15899; EC 2.7.7.81]
  B5D82_08985: hypothetical protein [K15913; EC 2.3.1.203]
  gmd (B5D82_01855): GDP-mannose 4,6-dehydratase [K01711; EC 4.2.1.47]

Compounds on the reference map, across all species:
UDP-glucose; D-Glucose; UDP-N-acetyl-alpha-D-glucosamine; UDP-alpha-D-galactose; D-Fructose 6-phosphate; D-Fructose; GDP-mannose; D-Glucose 1-phosphate; CMP-N-acetylneuraminate; N-Acetyl-D-glucosamine; D-Mannose; UDP-glucuronate; D-Xylose; UDP-D-xylose; D-Glucuronate; UDP-N-acetyl-D-galactosamine; D-Arabinose; L-Arabinose; alpha-D-Glucose; N-Acetylneuraminate; D-Mannose 6-phosphate; GDP-L-fucose; D-Glucosamine; D-Galacturonate; D-Glucosamine 6-phosphate; N-Acetyl-D-glucosamine 6-phosphate; GDP-glucose; alpha-D-Galactose 1-phosphate; Chitin; ADP-glucose; CDP-glucose; UDP-D-galacturonate; D-Mannose 1-phosphate; N-Acetyl-D-mannosamine; alpha-D-Glucose 6-phosphate; Pectin; Chitosan; UDP-L-arabinose; GDP-D-mannuronate; alpha-D-Galactose; Ferricytochrome b5; Ferrocytochrome b5; L-Fucose; UDP-N-acetylmuramate; N-Acetyl-D-galactosamine; UDP-N-acetyl-D-mannosamine; CDP-4-dehydro-6-deoxy-D-glucose; GDP-4-dehydro-6-deoxy-D-mannose; UDP-apiose; Chitobiose; CDP-abequose; UDP-L-rhamnose; GDP-L-galactose; 1,4-beta-D-Xylan; Arabinan; N-Acetylmuramate; GDP-6-deoxy-D-talose; L-Fucose 1-phosphate; GDP-6-deoxy-D-mannose; N-Glycoloyl-neuraminate; CDP-3,6-dideoxy-D-glucose; CDP-3,6-dideoxy-D-mannose; CMP-N-glycoloylneuraminate; UDP-alpha-D-galactofuranose; beta-L-Arabinose 1-phosphate; 1-Phospho-alpha-D-galacturonate; UDP-4-dehydro-6-deoxy-D-glucose; N-Acetyl-D-mannosamine 6-phosphate; CDP-4-dehydro-3,6-dideoxy-D-glucose; N-Acetyl-alpha-D-glucosamine 1-phosphate; UDP-N-acetyl-2-amino-2-deoxy-D-glucuronate; UDP-2-acetamido-4-dehydro-2,6-dideoxyglucose; UDP-2-acetamido-4-amino-2,4,6-trideoxy-alpha-D-glucose; UDP-N-acetyl-3-(1-carboxyvinyl)-D-glucosamine; D-Glucuronate 1-phosphate; D-Glucosaminide; alpha-D-Glucosamine 1-phosphate; UDP-N-acetyl-D-mannosaminouronate; N-Acetylneuraminate 9-phosphate; D-Galactosamine 6-phosphate; UDP-6-sulfoquinovose; UDP-N-acetyl-D-galactosaminuronic acid; GDP-L-gulose; UDP-L-Ara4N; UDP-L-Ara4FN; UDP-L-Ara4O; Undecaprenyl phosphate alpha-L-Ara4FN; Undecaprenyl phosphate alpha-L-Ara4N; alpha-D-Arabinopyranose 1-phosphate; N-Acetylmuramic acid 6-phosphate; GDP-D-arabinopyranose; CDP-4-dehydro-3,6-dideoxy-D-glucose epimer; CDP-ascarylose; UDP-4-keto-rhamnose; N-Acetyl-alpha-D-galactosamine 1-phosphate; UDP-L-arabinofuranose; UDP-2,3-diacetamido-2,3-dideoxy-alpha-D-glucuronate; UDP-2,3-diacetamido-2,3-dideoxy-alpha-D-mannuronate; 1,6-Anhydro-N-acetyl-beta-muramate; UDP-2-acetamido-2,6-dideoxy-beta-L-arabino-hexos-4-ulose; UDP-4-amino-4,6-dideoxy-N-acetyl-beta-L-altrosamine; UDP-2,4-bis(acetamido)-2,4,6-trideoxy-beta-L-altropyranose; 2,4-Bis(acetamido)-2,4,6-trideoxy-beta-L-altropyranose; Pseudaminic acid; CMP-pseudaminic acid; UDP-N,N'-diacetylbacillosamine; UDP-2-acetamido-3-amino-2,3-dideoxy-alpha-D-glucuronate; UDP-2-acetamido-2-deoxy-alpha-D-ribo-hex-3-uluronate; N,N'-Diacetyllegionaminate; CMP-N,N'-diacetyllegionaminate; 2,4-Diacetamido-2,4,6-trideoxy-D-mannopyranose; GDP-4-amino-4,6-dideoxy-alpha-D-mannose; GDP-4-acetamido-4,6-dideoxy-alpha-D-mannose; 3-Deoxy-D-glycero-D-galacto-non-2-ulopyranosonate; N-Acetylmuramic acid alpha-1-phosphate; 3-Deoxy-D-glycero-D-galacto-non-2-ulopyranosonate 9-phosphate; CMP-3-deoxy-D-glycero-D-galacto-non-2-ulopyranosonate; alpha-D-Galactosamine 1-phosphate

Modules complete in this genome:
  UDP-Glc biosynthesis, Glc => UDP-Glc (M00549)
  UDP-Gal biosynthesis, Gal => UDP-Gal (M00554)
  UDP-GlcNAc biosynthesis, prokaryotes, Fru-6P => UDP-GlcNAc (M00909)
  UDP-MurNAc biosynthesis, Fru-6P => UDP-MurNAc (M00995)
  UDP-MurNAc biosynthesis, anhMurNAc => UDP-MurNAc (M00996)
  GDP-Man biosynthesis, Fru-6P => GDP-Man (M01000)

Related pathways:
  Glycolysis / Gluconeogenesis; Pentose and glucuronate interconversions; Fructose and mannose metabolism; Galactose metabolism; Ascorbate and aldarate metabolism; Starch and sucrose metabolism; Polyketide sugar unit biosynthesis; Acarbose and validamycin biosynthesis; Lipopolysaccharide biosynthesis; Peptidoglycan biosynthesis
